CRISPR-Cas system in Parasphaerochaeta coccoides DSM 17374

Genome GCF_000208385.1 (Spirochaetota); 10 of 46 orthologous groups present.

- Cas3, CRISPR-Cas type I system-associated endonuclease/helicase Cas3 (COG1203): SPICO_RS05780 (WP_013739741.1, 872 aa)
- Cas1, CRISPR-Cas system-associated integrase Cas1 (COG1518): SPICO_RS05810 (WP_013739747.1, 281 aa), SPICO_RS05920 (WP_013739766.1, 325 aa)
- Cas3f, CRISPR-Cas type I-F system-associated endonuclease/helicase Cas3f, fused to Cas2 domain (COG5932): SPICO_RS05915 (WP_013739765.1, 1097 aa)
- Cas5f, CRISPR-Cas system type I-F effector complex subunit Cas5f/Csy2,  RAMP superfamily (COG5933): SPICO_RS05905 (WP_013739763.1, 297 aa)
- Cas6e, CRISPR-Cas system endoribonuclease Cas6e, RAMP superfamily (COG5934): SPICO_RS05800 (WP_013739745.1, 357 aa)
- Cas6f, CRISPR-Cas system endoribonuclease Cas6f/Csy4, RAMP superfamily (COG5935): SPICO_RS05895 (WP_013739761.1, 193 aa)
- Cas7f, CRISPR-Cas system type I-F effector complex subunit Cas7f/Csy3,  RAMP superfamily (COG5936): SPICO_RS05900 (WP_013739762.1, 344 aa)
- Cas8e, CRISPR-Cas system type I-E effector complex large subunit Cas8e (COG5942): SPICO_RS05785 (WP_013739742.1, 502 aa)
- Cas8f, CRISPR-Cas system type I-F effector complex large subunit Cas8f (COG5943): SPICO_RS05910 (WP_013739764.1, 400 aa)
- Cse2gr11, CRISPR-Cas system type I-E effector complex small subunit Cse2 (COG5949): SPICO_RS05790 (WP_013739743.1, 175 aa)
Not found in this genome: Csm5 (COG1332), Cmr4 (COG1336), Csm3 (COG1337), Cas2 (COG1343), Cas10 (COG1353), Cmr1 (COG1367), Csm2 (COG1421), Cas4 (COG1468), Csx1 (COG1517), Csm4 (COG1567), Cas6 (COG1583), Cmr6 (COG1604), Cas5 (COG1688), Cmr3 (COG1769), Cas7 (COG1857), Cas3 (COG2254), Cmr5 (COG3337), Csa3 (COG3415), Cas9 (COG3513), Cas7 (COG3649), Csm6 (COG4006), Cas4 (COG4343), Cas6a (COG5551), Cas10d (COG5930), Cas12a (COG5931), Cas8a4 (COG5937), Cas8b1 (COG5938), Cas8b2 (COG5939), Cas8b3 (COG5940), Cas8c (COG5941), Cas8g1 (COG5944), Csb1gr7 (COG5945), Csb5gr5 (COG5946), Csc1gr5 (COG5947), Csc2gr7 (COG5948), Csx10gr5 (COG5950)
